Carbohydrate-active enzymes of one genome, by CAZy family (locus or protein name [GenBank protein]).
Glycoside Hydrolases (GH) in 40 proteins; GlycosylTransferases (GT) in 40 proteins; Polysaccharide Lyases (PL) in 2 proteins; Carbohydrate Esterases (CE) in 4 proteins; Auxiliary Activitys (AA) in 1 proteins; Carbohydrate-Binding Modules (CBM) in 8 proteins

GH3
  JYG38_04695 (BglX) [QVN02758.1]
  JYG38_06770 (NagZ) [QVN03164.1]
  JYG38_06040 (BglX) [QVN03025.1]
  JYG38_16755 [QVM99891.1]
GH13
  JYG38_21210 (TreC) [QVN00709.1]
  JYG38_13120 (TreS) [QVN04332.1]
  JYG38_10625 (TreS) [QVN03883.1]
  JYG38_10620 [QVN03882.1]
  JYG38_13265 [QVN04358.1]
GH13+CBM20
  JYG38_03430 [QVN02521.1]
GH15
  JYG38_08540 [QVN03489.1]
GH17
  JYG38_07810 [QVN03365.1]
GH17+GT2
  JYG38_05405 [QVN02900.1]
GH19
  JYG38_15335 [QVM99625.1]
  JYG38_05055 [QVN02830.1]
GH23
  JYG38_21190 (MltF) [QVN00705.1]
  JYG38_06705 [QVN03152.1]
  JYG38_19200 [QVN00337.1]
  JYG38_24180 [QVN01252.1]
  JYG38_07305 [QVN03267.1]
GH23+CBM50+CBM50
  JYG38_10045 [QVN03775.1]
GH39
  JYG38_08470 [QVN03475.1]
GH50
  JYG38_05720 [QVN02962.1]
GH68
  JYG38_09195 [QVN03611.1]
GH73
  JYG38_18470 (FlgJ) [QVN00196.1]
GH77
  JYG38_13260 (MalQ) [QVN04357.1]
GH102
  JYG38_24490 [QVN01311.1]
GH103
  JYG38_22900 [QVN01015.1]
  JYG38_22935 (MltB) [QVN01021.1]
GH186
  JYG38_01065 [QVN02079.1]
  JYG38_05155 [QVN02850.1]
GHnc
  JYG38_11245 [QVN04001.1]
  JYG38_00325 [QVN01942.1]
  JYG38_14240 [QVM99415.1]
  JYG38_19655 (MltG) [QVN00421.1]
  JYG38_22930 [QVN01020.1]
GT2
  JYG38_01400 [QVN02143.1]
  JYG38_27505 (PgaC) [QVN01878.1]
  JYG38_08490 [QVN03479.1]
  JYG38_13295 [QVN04364.1]
  JYG38_04680 [QVN02755.1]
  JYG38_04105 (Alg8) [QVN02645.1]
  JYG38_01610 [QVN02184.1]
  JYG38_01070 (MdoH) [QVN02080.1]
  JYG38_12615 (ArnC) [QVN04232.1]
GT4
  JYG38_08465 [QVN03474.1]
  JYG38_07155 [QVN03239.1]
  JYG38_01585 [QVN02179.1]
  JYG38_08460 [QVN03473.1]
  JYG38_01605 [QVN02183.1]
  JYG38_08475 [QVN03476.1]
  JYG38_20725 [QVN00617.1]
  JYG38_07165 [QVN03241.1]
  JYG38_21690 [QVN00800.1]
  JYG38_01550 [QVN02172.1]
GT5
  JYG38_13250 (GlgA) [QVN04355.1]
GT9
  JYG38_01540 (WaaF) [QVN02170.1]
  JYG38_01545 (WaaC) [QVN02171.1]
GT19
  JYG38_05520 (LpxB) [QVN02923.1]
GT28
  JYG38_03890 (MurG) [QVN02605.1]
GT30
  JYG38_01660 (WaaA) (fragment) [QVN02194.1]
GT35
  JYG38_00965 [QVN02060.1]
GT51
  JYG38_02310 (PbpC) [QVN02320.1]
  JYG38_26560 (PbpC) [QVN01701.1]
  JYG38_21970 (MrcB) [QVN00851.1]
  JYG38_01265 [QVN02118.1]
  JYG38_24800 (MtgA) [QVN01370.1]
GT83
  JYG38_12630 (ArnT) [QVN04235.1]
  JYG38_16645 (ArnT) [QVM99869.1]
GT104
  JYG38_07425 (EarP) [QVN03288.1]
GT119
  JYG38_03885 (FtsW) [QVN04442.1]
  JYG38_22940 (RodA) [QVN04585.1]
GT121
  JYG38_01615 [QVN02185.1]
GT133
  JYG38_07145 (fragment) [QVN03237.1]
GTnc
  JYG38_10545 [QVN03867.1]
PL5
  JYG38_04075 [QVN02640.1]
PL7
  JYG38_24405 [QVN01295.1]
CE4
  JYG38_18015 (PuuE) [QVN00109.1]
CE4+GH153
  JYG38_27500 (PgaB) [QVN01877.1]
CE9
  JYG38_21155 (NagA) [QVN00698.1]
CE11
  JYG38_03920 [QVN02611.1]
AA10
  JYG38_24170 [QVN01250.1]
CBM48+GH13
  JYG38_10630 (GlgB) [QVN03884.1]
  JYG38_13255 (TreZ) [QVN04356.1]
  JYG38_13275 (GlgX) [QVN04360.1]
CBM50
  JYG38_00560 (LysM) [QVN01987.1]
  JYG38_01790 [QVN02220.1]
  JYG38_05605 [QVN02939.1]

Together, these records describe Pseudomonas rhodesiae DLA23.